Entner-Doudoroff pathway in Paraburkholderia susongensis

Class: Carbohydrate metabolism. Proteins placed by automatic annotation (unreviewed entries).

Member: phosphogluconate dehydratase (EC 4.2.1.12). Genes: edd (SAMN06265784_109149, A0A1X7LUM5)
  6-phospho-D-gluconate = 2-dehydro-3-deoxy-6-phospho-D-gluconate + H2O [RHEA:17277]
